One subsystem of EMBL GEMs Lactobacillus composti DSM 18527 JCM 14202, a genome-scale metabolic model of Lactobacillus composti DSM 18527 JCM 14202: 4 reactions and 5 genes.
The model file names no subsystems; reactions are grouped by the subsystem or pathway that their identifiers have in BiGG, VMH, KEGG or MetaCyc, so a group may be only a fragment of its pathway.

reaction | equation | compartment | EC | gene rule | PMID
Beta-glucosidase | H2O + Cellobiose => 2 D-Glucose | cytosol | 3.2.1.74 | WP_035454615.1 | -
Beta-glucoside kinase | ATP + H2O + Cellobiose => ADP + D-Glucose 6-phosphate + D-Glucose + H+ | cytosol | - | WP_035451246.1 | -
Alpha glucosidase | H2O + Maltose => 2 D-Glucose | cytosol | 3.2.1.20 | WP_035452264.1 or WP_035453468.1 | -
Maltose phosphorylase | Maltose + Phosphate => D-Glucose + Beta D Glucose 1 phosphate | cytosol | 2.4.1.8 | WP_035453065.1 | -

Subsystem: Starch and sucrose metabolism